# Phenylalanine, tyrosine and tryptophan biosynthesis - Shewanella denitrificans
KEGG pathway sdn00400
Organism: Shewanella denitrificans (Prokaryotes > Bacteria > other Gammaproteobacteria > Shewanella)
Genes are placed on KEGG's reference pathway by orthology. The organism may not use every step.
Class: Metabolism > Amino acid metabolism

[Shikimate pathway, phosphoenolpyruvate + erythrose-4P => chorismate (module M00022, complete in this genome)]
Step 1: Phosphoenolpyruvate + D-Erythrose 4-phosphate => 2-Dehydro-3-deoxy-D-arabino-heptonate 7-phosphate. Phosphoenolpyruvate + D-Erythrose 4-phosphate + H2O <=> 2-Dehydro-3-deoxy-D-arabino-heptonate 7-phosphate + Orthophosphate (R01826, EC 2.5.1.54). Catalysed by 3-deoxy-7-phosphoheptulonate synthase: Sden_2011, Sden_2750, Sden_2901.
Step 2: 2-Dehydro-3-deoxy-D-arabino-heptonate 7-phosphate => 3-Dehydroquinate. 2-Dehydro-3-deoxy-D-arabino-heptonate 7-phosphate <=> 3-Dehydroquinate + Orthophosphate (R03083, EC 4.2.3.4). Catalysed by 3-dehydroquinate synthase: Sden_0262.
Step 3: 3-Dehydroquinate <=> 3-Dehydroshikimate. 3-Dehydroquinate <=> 3-Dehydroshikimate + H2O (R03084, EC 4.2.1.10). Catalysed by 3-dehydroquinate dehydratase II: Sden_3285.
Step 4: 3-Dehydroshikimate <=> Shikimate. Shikimate + NADP+ <=> 3-Dehydroshikimate + NADPH + H+ (R02413, EC 1.1.1.25). Catalysed by shikimate dehydrogenase: Sden_0034.
Step 5: Shikimate => Shikimate 3-phosphate. ATP + Shikimate <=> ADP + Shikimate 3-phosphate (R02412, EC 2.7.1.71). Catalysed by shikimate kinase: Sden_0261.
Step 6: Shikimate 3-phosphate <=> 5-O-(1-Carboxyvinyl)-3-phosphoshikimate. Phosphoenolpyruvate + Shikimate 3-phosphate <=> Orthophosphate + 5-O-(1-Carboxyvinyl)-3-phosphoshikimate (R03460, EC 2.5.1.19). Catalysed by 3-phosphoshikimate 1-carboxyvinyltransferase: Sden_1751.
Step 7: 5-O-(1-Carboxyvinyl)-3-phosphoshikimate => Chorismate. 5-O-(1-Carboxyvinyl)-3-phosphoshikimate <=> Chorismate + Orthophosphate (R01714, EC 4.2.3.5). Catalysed by chorismate synthase: Sden_1537.

[Tryptophan biosynthesis, chorismate => tryptophan (module M00023, complete in this genome)]
Step 1: Chorismate => Anthranilate. Chorismate + Ammonia <=> Anthranilate + Pyruvate + H2O (R00985, EC 4.1.3.27). Catalysed by anthranilate synthase component I: Sden_0626, Sden_2450; anthranilate synthase component II: Sden_2451. Alternatively: Chorismate + L-Glutamine <=> Anthranilate + Pyruvate + L-Glutamate (R00986, EC 4.1.3.27). Catalysed by anthranilate synthase component I: Sden_0626, Sden_2450; anthranilate synthase component II: Sden_2451.
Step 2: Anthranilate <=> N-(5-Phospho-D-ribosyl)anthranilate. N-(5-Phospho-D-ribosyl)anthranilate + Diphosphate <=> Anthranilate + 5-Phospho-alpha-D-ribose 1-diphosphate (R01073, EC 2.4.2.18). Catalysed by anthranilate phosphoribosyltransferase: Sden_2452.
Step 3: N-(5-Phospho-D-ribosyl)anthranilate <=> 1-(2-Carboxyphenylamino)-1-deoxy-D-ribulose 5-phosphate (R03509, EC 5.3.1.24). Catalysed by indole-3-glycerol phosphate synthase / phosphoribosylanthranilate isomerase: Sden_2453.
Step 4: 1-(2-Carboxyphenylamino)-1-deoxy-D-ribulose 5-phosphate <=> Indoleglycerol phosphate. 1-(2-Carboxyphenylamino)-1-deoxy-D-ribulose 5-phosphate <=> Indoleglycerol phosphate + CO2 + H2O (R03508, EC 4.1.1.48). Catalysed by indole-3-glycerol phosphate synthase / phosphoribosylanthranilate isomerase: Sden_2453.
Step 5: Indoleglycerol phosphate <=> L-Tryptophan. L-Serine + Indoleglycerol phosphate <=> L-Tryptophan + D-Glyceraldehyde 3-phosphate + H2O (R02722, EC 4.2.1.20). Catalysed by tryptophan synthase alpha chain: Sden_2455; tryptophan synthase beta chain: Sden_2454.

[Phenylalanine biosynthesis, chorismate => phenylpyruvate => phenylalanine (module M00024, complete in this genome)]
Step 1: Chorismate <=> Prephenate (R01715, EC 5.4.99.5). Catalysed by chorismate mutase: Sden_0622; chorismate mutase / prephenate dehydratase: Sden_2747; chorismate mutase / prephenate dehydrogenase: Sden_2749.
Step 2: Prephenate => Phenylpyruvate. Prephenate <=> Phenylpyruvate + H2O + CO2 (R01373, EC 4.2.1.51). Catalysed by chorismate mutase / prephenate dehydratase: Sden_2747.
Step 3: Phenylpyruvate <=> L-Phenylalanine. L-Phenylalanine + 2-Oxoglutarate <=> Phenylpyruvate + L-Glutamate (R00694, EC 2.6.1.1, 2.6.1.57, 2.6.1.9). Catalysed by aspartate aminotransferase: Sden_1750; histidinol-phosphate aminotransferase: Sden_1616; aromatic-amino-acid transaminase: Sden_1668.

[Tyrosine biosynthesis, chorismate => HPP => tyrosine (module M00025, complete in this genome)]
Step 1: Chorismate <=> Prephenate. Reaction R01715 (Sden_0622, Sden_2747, Sden_2749), as in step 1 of module M00024.
Step 2: Prephenate <=> 3-(4-Hydroxyphenyl)pyruvate. Prephenate + NAD+ <=> 3-(4-Hydroxyphenyl)pyruvate + CO2 + NADH + H+ (R01728, EC 1.3.1.12). Catalysed by chorismate mutase / prephenate dehydrogenase: Sden_2749.
Step 3: 3-(4-Hydroxyphenyl)pyruvate <=> L-Tyrosine. L-Tyrosine + 2-Oxoglutarate <=> 3-(4-Hydroxyphenyl)pyruvate + L-Glutamate (R00734, EC 2.6.1.1, 2.6.1.57, 2.6.1.9). Catalysed by aspartate aminotransferase: Sden_1750; histidinol-phosphate aminotransferase: Sden_1616; aromatic-amino-acid transaminase: Sden_1668.

[Further reactions]
  Prephenate => L-Arogenate. Oxaloacetate + L-Arogenate <=> L-Aspartate + Prephenate (R01731, EC 2.6.1.57). Catalysed by aromatic-amino-acid transaminase: Sden_1668.
  L-Arogenate => L-Phenylalanine. L-Arogenate <=> L-Phenylalanine + H2O + CO2 (R00691, EC 4.2.1.51). Catalysed by chorismate mutase / prephenate dehydratase: Sden_2747.
  Indoleglycerol phosphate <=> Indole. Indoleglycerol phosphate <=> Indole + D-Glyceraldehyde 3-phosphate (R02340, EC 4.2.1.20). Catalysed by tryptophan synthase alpha chain: Sden_2455; tryptophan synthase beta chain: Sden_2454.
  Indole => L-Tryptophan. L-Serine + Indole <=> L-Tryptophan + H2O (R00674, EC 4.2.1.20). Catalysed by tryptophan synthase alpha chain: Sden_2455; tryptophan synthase beta chain: Sden_2454.
  L-Phenylalanine => L-Tyrosine. Tetrahydrobiopterin + L-Phenylalanine + Oxygen <=> Dihydrobiopterin + L-Tyrosine + H2O (R01795, EC 1.14.16.1). Catalysed by phenylalanine-4-hydroxylase: Sden_2595.

[Modules complete in this genome]
  Shikimate pathway, phosphoenolpyruvate + erythrose-4P => chorismate (M00022)
  Tryptophan biosynthesis, chorismate => tryptophan (M00023)
  Phenylalanine biosynthesis, chorismate => phenylpyruvate => phenylalanine (M00024)
  Tyrosine biosynthesis, chorismate => HPP => tyrosine (M00025)
